Organism: Flavobacterium salmonis. Proteins placed by automatic annotation (unreviewed entries).

Sub-pathway: 2-oxobutanoate from L-threonine
Step 1 of 1: threonine ammonia-lyase (EC 4.3.1.19). Genes: ilvA (FLAT13_00861, A0A6V6YR72)
  L-threonine = 2-oxobutanoate + NH4(+) [RHEA:22108]

Sub-pathway: L-isoleucine from 2-oxobutanoate
Step 1 of 4: acetolactate synthase (EC 2.2.1.6). Genes: FLAT13_03282 (A0A6V6Z3I2), FLAT13_03281 (A0A6V6Z432)
  2 pyruvate + H(+) = (2S)-2-acetolactate + CO2 [RHEA:25249]
Step 2 of 4: ketol-acid reductoisomerase (NADP(+)) (EC 1.1.1.86); ketol-acid reductoisomerase [NAD(P)(+)] (EC 1.1.1.383). Genes: ilvC (FLAT13_03280, A0A6V6Z3V7)
  (2R)-2,3-dihydroxy-3-methylbutanoate + NADP(+) = (2S)-2-acetolactate + NADPH + H(+) [RHEA:22068]
  (2R,3R)-2,3-dihydroxy-3-methylpentanoate + NADP(+) = (S)-2-ethyl-2-hydroxy-3-oxobutanoate + NADPH + H(+) [RHEA:13493]
Step 3 of 4: dihydroxy-acid dehydratase (EC 4.2.1.9). Genes: ilvD (FLAT13_03283, A0A6V6Z3I6)
  (2R)-2,3-dihydroxy-3-methylbutanoate = 3-methyl-2-oxobutanoate + H2O [RHEA:24809]
  (2R,3R)-2,3-dihydroxy-3-methylpentanoate = (S)-3-methyl-2-oxopentanoate + H2O [RHEA:27694]

Pathway: L-isoleucine biosynthesis (amino-acid biosynthesis) in Flavobacterium salmonis.
